Mannose type O-glycan biosynthesis - Cottoperca gobio
KEGG pathway cgob00515
Organism: Cottoperca gobio (Eukaryotes > Animals > Fishes > other Teleostei)
Genes are placed on KEGG's reference pathway by orthology. The organism may not use every step.
Class: Metabolism > Glycan biosynthesis and metabolism

[O-glycan biosynthesis, mannose type (core M3) (module M00872, partly present)]
1) Dolichyl phosphate D-mannose + [Protein]-L-serine => (Man)1 (Ser/Thr)1. Dolichyl phosphate D-mannose + [Protein]-L-serine <=> Dolichyl phosphate + G13027 (R07620, EC 2.4.1.109). Catalysed by dolichyl-phosphate-mannose-protein mannosyltransferase: pomt2 (115027859).
2) (Man)1 (Ser/Thr)1 => (GlcNAc)1 (Man)1 (Ser/Thr)1. Reaction R11407. No gene is listed for this step.
3) (GlcNAc)1 (Man)1 (Ser/Thr)1 => O-mannose core M3. G13087 + UDP-N-acetyl-D-galactosamine <=> O-mannose core M3 + UDP (R12292, EC 2.4.1.313). Catalysed by beta-1,3-N-acetylgalactosaminyltransferase 2: b3galnt2 (115020522).
4) O-mannose core M3 => Phospho-core M3. Reaction R12293. No gene is listed for this step.
5) New starting compound: CTP + D-Ribitol 5-phosphate => CDP-ribitol. CTP + D-Ribitol 5-phosphate <=> Diphosphate + CDP-ribitol (R02921, EC 2.7.7.40). Catalysed by D-ribitol-5-phosphate cytidylyltransferase: crppa (115021021).
6) CDP-ribitol + Phospho-core M3 => (GalNAc)1 (GlcNAc)1 (Man)1 (Rib-ol)1 (P)2 (Ser/Thr)1. Reaction R12294. No gene is listed for this step.
7) (GalNAc)1 (GlcNAc)1 (Man)1 (Rib-ol)1 (P)2 (Ser/Thr)1 => (GalNAc)1 (GlcNAc)1 (Man)1 (Rib-ol)2 (P)3 (Ser/Thr)1. G13093 + CDP-ribitol <=> G13094 + CMP (R12295, EC 2.7.8.-). Catalysed by fukutin-related protein: fkrp (115017287).
8) (GalNAc)1 (GlcNAc)1 (Man)1 (Rib-ol)2 (P)3 (Ser/Thr)1 => (GalNAc)1 (GlcNAc)1 (Man)1 (Rib-ol)2 (Xyl)1 (P)3 (Ser/Thr)1. UDP-D-xylose + G13094 <=> UDP + G13095 (R12244, EC 2.4.2.61). Catalysed by alpha-dystroglycan beta1,4-xylosyltransferase: rxylt1 (115009478).
9) (GalNAc)1 (GlcNAc)1 (Man)1 (Rib-ol)2 (Xyl)1 (P)3 (Ser/Thr)1 => (GalNAc)1 (GlcA)1 (GlcNAc)1 (Man)1 (Rib-ol)2 (Xyl)1 (P)3 (Ser/Thr)1. G13095 + UDP-D-glucuronate <=> G13096 + UDP (R12296, EC 2.4.1.-). Catalysed by beta-1,4-glucuronyltransferase 1: b4gat1 (115023423).
10) (GalNAc)1 (GlcA)1 (GlcNAc)1 (Man)1 (Rib-ol)2 (Xyl)1 (P)3 (Ser/Thr)1 => (GalNAc)1 (GlcA)1 (GlcNAc)1 (Man)1 (Rib-ol)2 (Xyl)2 (P)3 (Ser/Thr)1. G13096 + UDP-D-xylose <=> G13097 + UDP (R12297, EC 2.4.2.-). Catalysed by glycosyltransferase-like protein LARGE: large1 (115028361).
11) (GalNAc)1 (GlcA)1 (GlcNAc)1 (Man)1 (Rib-ol)2 (Xyl)2 (P)3 (Ser/Thr)1 => (GalNAc)1 (GlcA)2 (GlcNAc)1 (Man)1 (Rib-ol)2 (Xyl)2 (P)3 (Ser/Thr)1. G13097 + UDP-D-glucuronate <=> G13098 + UDP (R12298, EC 2.4.1.-). Catalysed by glycosyltransferase-like protein LARGE: large1.

[Further reactions]
* (Man)1 (Ser/Thr)1 => (GlcNAc)1 (Man)1 (Ser/Thr)1. UDP-N-acetyl-D-glucosamine + G13027 <=> UDP + G13026 (R07619, EC 2.4.1.-). Catalysed by beta-1,2-N-acetylglucosaminyltransferase: pomgnt1 (115007367).
* (GlcNAc)1 (Man)1 (Ser/Thr)1 => (GlcNAc)2 (Man)1 (Ser/Thr)1. UDP-N-acetyl-D-glucosamine + G13026 <=> UDP + G13028 (R07621, EC 2.4.1.-). Catalysed by mannosyl alpha-1,6-glycoprotein beta-1,6-N-acetyl-glucosaminyltransferase, isozyme B: mgat5b (115012619), 115013261.

[Other genes on the map]
* b3gat1a (115018257): galactosylgalactosylxylosylprotein 3-beta-glucuronosyltransferase 1 isoform X1 [K00735; EC 2.4.1.135]
* 115019229: galactosylgalactosylxylosylprotein 3-beta-glucuronosyltransferase 1-like isoform X1 [K00735; EC 2.4.1.135]
* st3gal3a (115007075): CMP-N-acetylneuraminate-beta-1,4-galactoside alpha-2,3-sialyltransferase isoform X1 [K00781; EC 2.4.3.6]
* st3gal3b (115022030): CMP-N-acetylneuraminate-beta-1,4-galactoside alpha-2,3-sialyltransferase-like isoform X1 [K00781; EC 2.4.3.6]
* fut9a (115027783): alpha-(1,3)-fucosyltransferase 9 [K03663; EC 2.4.1.152]
* 115018303: alpha-(1,3)-fucosyltransferase 4-like [K07632; EC 2.4.1.-]
* 115025593: beta-1,4-galactosyltransferase 1-like [K07966; EC 2.4.1.22, 2.4.1.90, 2.4.1.38, 2.4.1.-]
* b4galt2 (115022447): beta-1,4-galactosyltransferase 2 [K07967; EC 2.4.1.22, 2.4.1.90, 2.4.1.38, 2.4.1.-]
* b4galt3 (115011152): beta-1,4-galactosyltransferase 3-like [K07968; EC 2.4.1.90, 2.4.1.38, 2.4.1.-]
* 115020755: beta-1,4-galactosyltransferase 3-like [K07968; EC 2.4.1.90, 2.4.1.38, 2.4.1.-]
* chst10 (115019640): LOW QUALITY PROTEIN: carbohydrate sulfotransferase 10 [K09674; EC 2.8.2.-]
* b3gat2 (115020060): galactosylgalactosylxylosylprotein 3-beta-glucuronosyltransferase 2 [K10157; EC 2.4.1.135]
